Pathway: Streptomycin biosynthesis - Nitrosomonas communis
KEGG pathway nco00521
Organism: Nitrosomonas communis (Prokaryotes > Bacteria > Betaproteobacteria > Nitrosomonas)
The steps and any description are KEGG's general ones. This genome's genes are matched to them by orthology.
Class: Metabolism > Biosynthesis of other secondary metabolites

Streptomycin is an aminocyclitol-aminoglycoside antibiotic produced by Streptomyces griseus. Streptomycin consists of aminocyclitol (streptidine), 6-deoxyhexose (streptose), and N-methyl-L-glucosamine moieties, which are formed by independent biosynthetic pathways. All of the moieties are derived from D-glucose. The streptidine moiety is synthesized via myo-inositol, which is then oxidized at C-1 and transaminated to give scyllo-inosamine. After phosphorylation, the compound is transamidinated by arginine. The same procedure is repeated at the C-3 position. The streptose moiety is made from D-glucose via a dTDP-glucose pathway. The exact biosynthetic route for the N-methyl-L-glucosamine moiety is unknown, though the biosynthetic gene cluster have been proposed.

## dTDP-L-Rha biosynthesis, Glc-1P => dTDP-L-Rha (module M00793, complete in this genome)
1. D-Glucose 1-phosphate => dTDP-glucose. dTTP + D-Glucose 1-phosphate <=> Diphosphate + dTDP-glucose (R02328, EC 2.7.7.24). Catalysed by glucose-1-phosphate thymidylyltransferase: AAW31_16360.
2. dTDP-glucose => dTDP-4-oxo-6-deoxy-D-glucose. dTDP-glucose <=> dTDP-4-oxo-6-deoxy-D-glucose + H2O (R06513, EC 4.2.1.46). Catalysed by dTDP-glucose 4,6-dehydratase: AAW31_08690.
3. dTDP-4-oxo-6-deoxy-D-glucose <=> dTDP-4-dehydro-beta-L-rhamnose (R06514, EC 5.1.3.13). Catalysed by dTDP-4-dehydrorhamnose 3,5-epimerase: AAW31_16355.
4. dTDP-4-dehydro-beta-L-rhamnose => dTDP-L-rhamnose. dTDP-L-rhamnose + NADP+ <=> dTDP-4-dehydro-beta-L-rhamnose + NADPH + H+ (R02777, EC 1.1.1.133). Catalysed by dTDP-4-dehydrorhamnose reductase: AAW31_08695.

## Further reactions
* D-Glucose 1-phosphate <=> D-Glucose 6-phosphate (R08639, EC 5.4.2.2). Catalysed by phosphoglucomutase: AAW31_09420.
* 1D-myo-Inositol 3-phosphate => myo-Inositol. 1D-myo-Inositol 3-phosphate + H2O <=> myo-Inositol + Orthophosphate (R01187, EC 3.1.3.25). Catalysed by myo-inositol-1(or 4)-monophosphatase: AAW31_06065, AAW31_11995.
* D-Glucose => D-Glucose 6-phosphate. ATP + D-Glucose <=> ADP + D-Glucose 6-phosphate (R00299, EC 2.7.1.2). Catalysed by glucokinase: AAW31_00730.

## Modules complete in this genome
* dTDP-L-Rha biosynthesis, Glc-1P => dTDP-L-Rha (M00793)
